Aminoacyl-tRNA biosynthesis - Desulfoferula mesophila
KEGG pathway dmp00970
Organism: Desulfoferula mesophila (Prokaryotes > Bacteria > Thermodesulfobacteriota > Desulfoferula)
The steps and any description are KEGG's general ones. This genome's genes are matched to them by orthology.
Class: Genetic Information Processing > Translation

[Reactions]
- L-Asparaginyl-tRNA(Asn) => L-Aspartyl-tRNA(Asn). L-Asparaginyl-tRNA(Asn) + L-Glutamate + Orthophosphate + ADP <=> L-Aspartyl-tRNA(Asn) + L-Glutamine + ATP + H2O (R04212, EC 6.3.5.6). Catalysed by aspartyl-tRNA(Asn)/glutamyl-tRNA(Gln) amidotransferase subunit A: gatA (FAK_24380); aspartyl-tRNA(Asn)/glutamyl-tRNA(Gln) amidotransferase subunit B: gatB (FAK_38780); aspartyl-tRNA(Asn)/glutamyl-tRNA(Gln) amidotransferase subunit C: gatC (FAK_24370).
- Glutaminyl-tRNA => L-Glutamyl-tRNA(Gln). Glutaminyl-tRNA + L-Glutamate + Orthophosphate + ADP <=> L-Glutamyl-tRNA(Gln) + L-Glutamine + ATP + H2O (R03905, EC 6.3.5.7). Catalysed by aspartyl-tRNA(Asn)/glutamyl-tRNA(Gln) amidotransferase subunit A: gatA; aspartyl-tRNA(Asn)/glutamyl-tRNA(Gln) amidotransferase subunit B: gatB; aspartyl-tRNA(Asn)/glutamyl-tRNA(Gln) amidotransferase subunit C: gatC.
- L-Glutamate => L-Glutamyl-tRNA(Glu). tRNA(Glu) + L-Glutamate + ATP <=> L-Glutamyl-tRNA(Glu) + Diphosphate + AMP (R05578, EC 6.1.1.17). Catalysed by glutamyl-tRNA synthetase: gltX (FAK_32350).

[Other genes on the map]
- FAK_t00020: tRNA-Ala [K14218]
- FAK_t00300: tRNA-Ala [K14218]
- FAK_t00330: tRNA-Ala [K14218]
- FAK_t00090: tRNA-Arg [K14219]
- FAK_t00140: tRNA-Arg [K14219]
- FAK_t00160: tRNA-Arg [K14219]
- FAK_t00360: tRNA-Arg [K14219]
- FAK_t00270: tRNA-Asn [K14220]
- FAK_t00170: tRNA-Asp [K14221]
- FAK_t00240: tRNA-Cys [K14222]
- FAK_t00190: tRNA-Gln [K14223]
- FAK_t00340: tRNA-Gln [K14223]
- FAK_t00070: tRNA-Glu [K14224]
- FAK_t00350: tRNA-Glu [K14224]
- FAK_t00110: tRNA-Gly [K14225]
- FAK_t00230: tRNA-Gly [K14225]
- FAK_t00280: tRNA-Gly [K14225]
- FAK_t00150: tRNA-His [K14226]
- FAK_t00010: tRNA-Ile [K14227]
- FAK_t00100: tRNA-Leu [K14228]
- FAK_t00250: tRNA-Leu [K14228]
- FAK_t00260: tRNA-Leu [K14228]
- FAK_t00310: tRNA-Leu [K14228]
- FAK_t00500: tRNA-Leu [K14228]
- FAK_t00060: tRNA-Lys [K14229]
- FAK_t00200: tRNA-Lys [K14229]
- FAK_t00080: tRNA-Met [K14230]
- FAK_t00290: tRNA-Met [K14230]
- FAK_t00430: tRNA-Met [K14230]
- FAK_t00320: tRNA-Phe [K14231]
- FAK_t00210: tRNA-Pro [K14232]
- FAK_t00380: tRNA-Pro [K14232]
- FAK_t00490: tRNA-Pro [K14232]
- FAK_t00040: tRNA-Ser [K14233]
- FAK_t00450: tRNA-Ser [K14233]
- FAK_t00460: tRNA-Ser [K14233]
- FAK_t00030: tRNA-Thr [K14234]
- FAK_t00400: tRNA-Thr [K14234]
- FAK_t00420: tRNA-Thr [K14234]
- FAK_t00390: tRNA-Trp [K14235]
- FAK_t00410: tRNA-Tyr [K14236]
- FAK_t00130: tRNA-Val [K14237]
- FAK_t00180: tRNA-Val [K14237]
- FAK_t00370: tRNA-Val [K14237]
- FAK_t00480: tRNA-Sec [K14238]
